Organism: Marchantia polymorpha
Source: MapMan bin assignment (PLAZA 5.0)

Genes assigned to this bin (1):
- Mapoly0023s0045

MapMan bin: RNA biosynthesis > RNA polymerase II-dependent transcription > transcription co-activation > MEDIATOR complex > head module > component MED18
Identifier: 15.3.4.4.1.5
Parent bin: RNA biosynthesis > RNA polymerase II-dependent transcription > transcription co-activation > MEDIATOR complex > head module
